Pentose and glucuronate interconversion in Lysinibacillus halotolerans

Class: Carbohydrate metabolism. Proteins placed by automatic annotation (unreviewed entries).

Member: glucuronate isomerase (EC 5.3.1.12). Genes: uxaC (EC501_06270, A0A3M8HC45)
  D-glucuronate = D-fructuronate [RHEA:13049]
  aldehydo-D-galacturonate = keto-D-tagaturonate [RHEA:27702]
Member: tagaturonate reductase (EC 1.1.1.58). Genes: uxaB (EC501_06275, A0A3M8HCU5)
  D-altronate + NAD(+) = keto-D-tagaturonate + NADH + H(+) [RHEA:17813]
